NADH dehydrogenase in Rhizobacter gummiphilus NS21

Genome GCF_002116905.1 (Betaproteobacteria); 14 of 15 orthologous groups present.

- NuoB, NADH:ubiquinone oxidoreductase 20 kD subunit (chain B) or related Fe-S oxidoreductase (COG0377; EC 7.1.1.2): A4W93_RS09510 (WP_056659068.1, 158 aa)
  a ubiquinone + NADH + 5 H(+)(in) = a ubiquinol + NAD(+) + 4 H(+)(out)
- NuoD, NADH:ubiquinone oxidoreductase 49 kD subunit (chain D) (COG0649; EC 7.1.1.2): A4W93_RS09520 (WP_085750387.1, 417 aa)
  a ubiquinone + NADH + 5 H(+)(in) = a ubiquinol + NAD(+) + 4 H(+)(out)
- NuoK, NADH:ubiquinone oxidoreductase subunit 11 or 4L (chain K) (COG0713; EC 7.1.1.2): A4W93_RS09555 (WP_085750393.1, 112 aa)
  a ubiquinone + NADH + 5 H(+)(in) = a ubiquinol + NAD(+) + 4 H(+)(out)
- NuoA, NADH:ubiquinone oxidoreductase subunit 3 (chain A) (COG0838; EC 7.1.1.2): A4W93_RS09505 (WP_085750385.1, 119 aa)
  a ubiquinone + NADH + 5 H(+)(in) = a ubiquinol + NAD(+) + 4 H(+)(out)
- NuoJ, NADH:ubiquinone oxidoreductase subunit 6 (chain J) (COG0839; EC 7.1.1.2): A4W93_RS09550 (WP_085750392.1, 213 aa)
  a ubiquinone + NADH + 5 H(+)(in) = a ubiquinol + NAD(+) + 4 H(+)(out)
- NuoC, NADH:ubiquinone oxidoreductase 27 kD subunit (chain C) (COG0852; EC 7.1.1.2): A4W93_RS09515 (WP_085750386.1, 198 aa)
  a ubiquinone + NADH + 5 H(+)(in) = a ubiquinol + NAD(+) + 4 H(+)(out)
- NuoH, NADH:ubiquinone oxidoreductase subunit 1 (chain H) (COG1005; EC 7.1.1.2): A4W93_RS09540 (WP_085750390.1, 354 aa)
  a ubiquinone + NADH + 5 H(+)(in) = a ubiquinol + NAD(+) + 4 H(+)(out)
- NuoN, NADH:ubiquinone oxidoreductase subunit 2 (chain N) (COG1007; EC 7.1.1.2): A4W93_RS09570 (WP_085750395.1, 490 aa)
  a ubiquinone + NADH + 5 H(+)(in) = a ubiquinol + NAD(+) + 4 H(+)(out)
- NuoM, NADH:ubiquinone oxidoreductase subunit 4 (chain M) (COG1008; EC 7.1.1.2): A4W93_RS09565 (WP_085750394.1, 497 aa)
  a ubiquinone + NADH + 5 H(+)(in) = a ubiquinol + NAD(+) + 4 H(+)(out)
- NuoL, Membrane H+-translocase/NADH:ubiquinone oxidoreductase subunit 5 (chain L)/Multisubunit Na+/H+ antiporter, MnhA subunit (COG1009; EC 7.1.1.2): A4W93_RS09560 (WP_174694883.1, 678 aa), A4W93_RS19305 (WP_085752153.1, 967 aa)
  a ubiquinone + NADH + 5 H(+)(in) = a ubiquinol + NAD(+) + 4 H(+)(out)
- NuoG, NADH dehydrogenase/NADH:ubiquinone oxidoreductase 75 kD subunit (chain G) (COG1034; EC 7.1.1.2): A4W93_RS09535 (WP_085750389.1, 770 aa)
  a ubiquinone + NADH + 5 H(+)(in) = a ubiquinol + NAD(+) + 4 H(+)(out)
- NuoI, Formate hydrogenlyase subunit 6/NADH:ubiquinone oxidoreductase 23 kD subunit (chain I) (COG1143; EC 7.1.1.2): A4W93_RS04975 (WP_085749561.1, 92 aa), A4W93_RS09545 (WP_085750391.1, 165 aa)
  a ubiquinone + NADH + 5 H(+)(in) = a ubiquinol + NAD(+) + 4 H(+)(out)
- NuoF, NADH:ubiquinone oxidoreductase, NADH-binding 51 kD subunit (chain F) (COG1894; EC 7.1.1.2): A4W93_RS09530 (WP_085754104.1, 451 aa), A4W93_RS27850 (WP_085753709.1, 415 aa)
  a ubiquinone + NADH + 5 H(+)(in) = a ubiquinol + NAD(+) + 4 H(+)(out)
- NuoE, NADH:ubiquinone oxidoreductase 24 kD subunit (chain E) (COG1905; EC 7.1.1.2): A4W93_RS09525 (WP_085750388.1, 167 aa)
  a ubiquinone + NADH + 5 H(+)(in) = a ubiquinol + NAD(+) + 4 H(+)(out)
Not found in this genome: NDUFA12 (COG3761)
